# Purine metabolism - Candidatus Ornithobacterium hominis
KEGG pathway ohm00230
Organism: Candidatus Ornithobacterium hominis (Prokaryotes > Bacteria > Bacteroidota > Ornithobacterium)
Derived from the reference map by orthology, which does not show that the pathway is active here.
Only part of this genome's gene assignments is listed here.
Class: Metabolism > Nucleotide metabolism

## Guanine ribonucleotide biosynthesis, IMP => GDP,GTP (module M00050, partly present)
1. IMP => Xanthosine 5'-phosphate. IMP + NAD+ + H2O <=> Xanthosine 5'-phosphate + NADH + H+ (R01130, EC 1.1.1.205). Catalysed by IMP dehydrogenase: guaB (MSHRCOH1_01800).
2. Xanthosine 5'-phosphate => GMP. ATP + Xanthosine 5'-phosphate + Ammonia <=> AMP + Diphosphate + GMP (R01230, EC 6.3.5.2). Catalysed by GMP synthase (glutamine-hydrolysing): guaA (MSHRCOH1_06535). Alternatively: ATP + Xanthosine 5'-phosphate + L-Glutamine + H2O <=> AMP + Diphosphate + GMP + L-Glutamate (R01231, EC 6.3.5.2). Catalysed by GMP synthase (glutamine-hydrolysing): guaA.
3. GMP <=> GDP. ATP + GMP <=> ADP + GDP (R00332, EC 2.7.4.8). Catalysed by guanylate kinase: gmk (MSHRCOH1_03345).
4. GDP <=> GTP. Reaction R00330.

## Further reactions
* 5-Phosphoribosylamine => 5'-Phosphoribosylglycinamide. ATP + 5-Phosphoribosylamine + Glycine <=> ADP + Orthophosphate + 5'-Phosphoribosylglycinamide (R04144, EC 6.3.4.13). Catalysed by phosphoribosylamine---glycine ligase: MSHRCOH1_00560.
* 5'-Phosphoribosyl-N-formylglycinamide => 2-(Formamido)-N1-(5'-phosphoribosyl)acetamidine. ATP + 5'-Phosphoribosyl-N-formylglycinamide + L-Glutamine + H2O <=> ADP + Orthophosphate + 2-(Formamido)-N1-(5'-phosphoribosyl)acetamidine + L-Glutamate (R04463, EC 6.3.5.3). Catalysed by phosphoribosylformylglycinamidine synthase: MSHRCOH1_09505.
* 1-(5'-Phosphoribosyl)-5-amino-4-(N-succinocarboxamide)-imidazole <=> 1-(5'-Phosphoribosyl)-5-amino-4-imidazolecarboxamide. 1-(5'-Phosphoribosyl)-5-amino-4-(N-succinocarboxamide)-imidazole <=> Fumarate + 1-(5'-Phosphoribosyl)-5-amino-4-imidazolecarboxamide (R04559, EC 4.3.2.2). Catalysed by adenylosuccinate lyase: purB (MSHRCOH1_09280).
* 1-(5'-Phosphoribosyl)-5-amino-4-imidazolecarboxamide => 1-(5'-Phosphoribosyl)-5-formamido-4-imidazolecarboxamide. 10-Formyltetrahydrofolate + 1-(5'-Phosphoribosyl)-5-amino-4-imidazolecarboxamide <=> Tetrahydrofolate + 1-(5'-Phosphoribosyl)-5-formamido-4-imidazolecarboxamide (R04560, EC 2.1.2.3). Catalysed by phosphoribosylaminoimidazolecarboxamide formyltransferase / IMP cyclohydrolase: purH (MSHRCOH1_00565).
* 1-(5'-Phosphoribosyl)-5-formamido-4-imidazolecarboxamide <=> IMP. IMP + H2O <=> 1-(5'-Phosphoribosyl)-5-formamido-4-imidazolecarboxamide (R01127, EC 3.5.4.10). Catalysed by phosphoribosylaminoimidazolecarboxamide formyltransferase / IMP cyclohydrolase: purH.
* IMP => Inosine. IMP + H2O <=> Inosine + Orthophosphate (R01126, EC 3.1.3.5). Catalysed by 5'/3'-nucleotidase: surE (MSHRCOH1_08825).
* AMP => Adenosine. AMP + H2O <=> Adenosine + Orthophosphate (R00183, EC 3.1.3.5). Catalysed by 5'/3'-nucleotidase: surE.
* N6-(1,2-Dicarboxyethyl)-AMP => AMP. N6-(1,2-Dicarboxyethyl)-AMP <=> Fumarate + AMP (R01083, EC 4.3.2.2). Catalysed by adenylosuccinate lyase: purB.
* GMP => Guanosine. GMP + H2O <=> Guanosine + Orthophosphate (R01227, EC 3.1.3.5). Catalysed by 5'/3'-nucleotidase: surE.
* 1-(5'-Phosphoribosyl)-5-amino-4-imidazolecarboxamide <=> 5-Amino-4-imidazolecarboxyamide. 1-(5'-Phosphoribosyl)-5-amino-4-imidazolecarboxamide + Diphosphate <=> 5-Amino-4-imidazolecarboxyamide + 5-Phospho-alpha-D-ribose 1-diphosphate (R04378, EC 2.4.2.7). Catalysed by adenine phosphoribosyltransferase: MSHRCOH1_02650.
* Hypoxanthine => IMP. IMP + Diphosphate <=> Hypoxanthine + 5-Phospho-alpha-D-ribose 1-diphosphate (R01132, EC 2.4.2.8). Catalysed by hypoxanthine phosphoribosyltransferase: hpt (MSHRCOH1_05560).
* dAMP <=> Deoxyadenosine. dAMP + H2O <=> Deoxyadenosine + Orthophosphate (R02088, EC 3.1.3.5). Catalysed by 5'/3'-nucleotidase: surE.
* AMP <=> Adenine. AMP + Diphosphate <=> Adenine + 5-Phospho-alpha-D-ribose 1-diphosphate (R00190, EC 2.4.2.7). Catalysed by adenine phosphoribosyltransferase: MSHRCOH1_02650.
* Xanthine => Xanthosine 5'-phosphate. Xanthosine 5'-phosphate + Diphosphate <=> Xanthine + 5-Phospho-alpha-D-ribose 1-diphosphate (R02142, EC 2.4.2.8). Catalysed by hypoxanthine phosphoribosyltransferase: hpt.
* Xanthosine 5'-phosphate => Xanthosine. Xanthosine 5'-phosphate + H2O <=> Xanthosine + Orthophosphate (R02719, EC 3.1.3.5). Catalysed by 5'/3'-nucleotidase: surE.
* Urea => HCO3- + Ammonia. Urea + 2 H2O <=> HCO3- + 2 Ammonia (R13420, EC 3.5.1.5). Catalysed by urease subunit alpha: ureC (MSHRCOH1_06085); urease subunit gamma: ureA (MSHRCOH1_06100).
* ADP => dADP. dADP + Thioredoxin disulfide + H2O <=> Thioredoxin + ADP (R02017, EC 1.17.4.1). Catalysed by ribonucleoside-diphosphate reductase alpha chain: MSHRCOH1_02525; ribonucleoside-diphosphate reductase beta chain: MSHRCOH1_02515.
* Guanine => GMP. GMP + Diphosphate <=> Guanine + 5-Phospho-alpha-D-ribose 1-diphosphate (R01229, EC 2.4.2.8). Catalysed by hypoxanthine phosphoribosyltransferase: hpt.
* GDP => dGDP. dGDP + Thioredoxin disulfide + H2O <=> GDP + Thioredoxin (R02019, EC 1.17.4.1). Catalysed by ribonucleoside-diphosphate reductase alpha chain: MSHRCOH1_02525; ribonucleoside-diphosphate reductase beta chain: MSHRCOH1_02515.
* dGTP => dGMP. dGTP + H2O <=> dGMP + Diphosphate (R01855, EC 3.6.1.-). Catalysed by XTP/dITP diphosphohydrolase: rdgB (MSHRCOH1_04815).
* dGMP <=> Deoxyguanosine. dGMP + H2O <=> Deoxyguanosine + Orthophosphate (R01968, EC 3.1.3.5). Catalysed by 5'/3'-nucleotidase: surE.
* dGMP <=> dGDP. ATP + dGMP <=> ADP + dGDP (R02090, EC 2.7.4.8). Catalysed by guanylate kinase: gmk.
* N6-Succino-2-amino-2'-deoxyadenylate => dZMP. N6-Succino-2-amino-2'-deoxyadenylate <=> dZMP + Fumarate (R12851, EC 4.3.2.2). Catalysed by adenylosuccinate lyase: purB.
* dZMP => dZDP. dZMP + ATP <=> dZDP + ADP (R12852, EC 2.7.4.8). Catalysed by guanylate kinase: gmk.
* GTP => Guanosine 3'-diphosphate 5'-triphosphate. ATP + GTP <=> AMP + Guanosine 3'-diphosphate 5'-triphosphate (R00429, EC 2.7.6.5). Catalysed by GTP diphosphokinase / guanosine-3',5'-bis(diphosphate) 3'-diphosphatase: relA (MSHRCOH1_04710).
* Guanosine 3',5'-bis(diphosphate) <=> GDP. Guanosine 3',5'-bis(diphosphate) + H2O <=> GDP + Diphosphate (R00336, EC 3.1.7.2). Catalysed by GTP diphosphokinase / guanosine-3',5'-bis(diphosphate) 3'-diphosphatase: relA.
* ITP => IMP. ITP + H2O <=> IMP + Diphosphate (R00720, EC 3.6.1.66). Catalysed by XTP/dITP diphosphohydrolase: rdgB.
* XTP => Xanthosine 5'-phosphate. XTP + H2O <=> Xanthosine 5'-phosphate + Diphosphate (R02720, EC 3.6.1.66). Catalysed by XTP/dITP diphosphohydrolase: rdgB.
* dITP => 2'-Deoxyinosine 5'-phosphate. dITP + H2O <=> 2'-Deoxyinosine 5'-phosphate + Diphosphate (R03531, EC 3.6.1.66). Catalysed by XTP/dITP diphosphohydrolase: rdgB.
* 3'-AMP => Adenosine. 3'-AMP + H2O <=> Adenosine + Orthophosphate (R01562, EC 3.1.3.6). Catalysed by 5'/3'-nucleotidase: surE.
* Guanosine 3'-phosphate => Guanosine. Guanosine 3'-phosphate + H2O <=> Guanosine + Orthophosphate (R02148, EC 3.1.3.6). Catalysed by 5'/3'-nucleotidase: surE.
* Sulfate => Adenylyl sulfate. ATP + Sulfate <=> Diphosphate + Adenylyl sulfate (R00529, EC 2.7.7.4). Catalysed by sulfate adenylyltransferase subunit 1: cysN (MSHRCOH1_08760); sulfate adenylyltransferase subunit 2: cysD (MSHRCOH1_08765).
* Adenylyl sulfate => 3'-Phosphoadenylyl sulfate. ATP + Adenylyl sulfate <=> ADP + 3'-Phosphoadenylyl sulfate (R00509, EC 2.7.1.25). Catalysed by adenylylsulfate kinase: MSHRCOH1_08770.

## Modules complete in this genome
* De novo purine biosynthesis, PRPP + glutamine => IMP (M00048)
* Adenine ribonucleotide biosynthesis, IMP => ADP,ATP (M00049)
